# Tryptophan metabolism - Battus philenor (pipe-vine swallowtail)
KEGG pathway bphi00380
Organism: Battus philenor (pipe-vine swallowtail) (Eukaryotes > Animals > Insects > Lepidoptera)
Genes are placed on KEGG's reference pathway by orthology. The organism may not use every step.
Class: Metabolism > Amino acid metabolism

Tryptophan metabolism, tryptophan => kynurenine => 2-aminomuconate (module M00038, partly present):
1) L-Tryptophan => L-Formylkynurenine. L-Tryptophan + Oxygen <=> L-Formylkynurenine (R00678, EC 1.13.11.11). Catalysed by tryptophan 2,3-dioxygenase: vermilion (137923677).
2) L-Formylkynurenine => L-Kynurenine. L-Formylkynurenine + H2O <=> Formate + L-Kynurenine (R01959, EC 3.5.1.9). Catalysed by arylformamidase: KFase (137929701).
3) L-Kynurenine => 3-Hydroxy-L-kynurenine. L-Kynurenine + Oxygen + NADPH + H+ <=> 3-Hydroxy-L-kynurenine + NADP+ + H2O (R01960, EC 1.14.13.9). Catalysed by kynurenine 3-monooxygenase: cn (137930127).
4) 3-Hydroxy-L-kynurenine => 3-Hydroxyanthranilate. 3-Hydroxy-L-kynurenine + H2O <=> 3-Hydroxyanthranilate + L-Alanine (R02668, EC 3.7.1.3). Catalysed by kynureninase: Kynu (137923452).
5) 3-Hydroxyanthranilate => 2-Amino-3-carboxymuconate semialdehyde. Reaction R02665. No gene is listed for this step.
6) 2-Amino-3-carboxymuconate semialdehyde => 2-Aminomuconate semialdehyde. Reaction R04323. No gene is listed for this step.
7) 2-Aminomuconate semialdehyde => 2-Aminomuconate. Reaction R03889. No gene is listed for this step.

Melatonin biosynthesis, animals, tryptophan => serotonin => melatonin (module M00037, partly present):
1) L-Tryptophan => 5-Hydroxy-L-tryptophan. Tetrahydrobiopterin + L-Tryptophan + Oxygen <=> 5-Hydroxy-L-tryptophan + Dihydrobiopterin + H2O (R01814, EC 1.14.16.4). Catalysed by tryptophan 5-monooxygenase: Trhn (137932921).
2) 5-Hydroxy-L-tryptophan => Serotonin. 5-Hydroxy-L-tryptophan <=> Serotonin + CO2 (R02701, EC 4.1.1.28). Catalysed by aromatic-L-amino-acid/L-tryptophan decarboxylase: 137922049, amd (137922503).
3) Serotonin => N-Acetylserotonin. Reaction R02911. No gene is listed for this step.
4) N-Acetylserotonin => Melatonin. Reaction R03130. No gene is listed for this step.

Further reactions:
- L-Tryptophan => Tryptamine. L-Tryptophan <=> Tryptamine + CO2 (R00685, EC 4.1.1.105, 4.1.1.28). Catalysed by aromatic-L-amino-acid/L-tryptophan decarboxylase: 137922049, amd.
- 3-Hydroxyanthranilate => Cinnavalininate. 2 3-Hydroxyanthranilate + 4 Oxygen <=> Cinnavalininate + 2 Superoxide + 2 Hydrogen peroxide + 2 H+ (R02670, EC 1.11.1.6). Catalysed by catalase: 137918550, 137931210, Cat (137933030).
- Indole-3-acetaldehyde => Indole-3-acetate. Indole-3-acetaldehyde + NAD+ + H2O <=> Indole-3-acetate + NADH + H+ (R02678, EC 1.2.1.3). Catalysed by aldehyde dehydrogenase (NAD+): Aldh-III (137921272), Aldh (137923438), 137931888, 137932625, 137933039; aldehyde dehydrogenase family 7 member A1: Aldh7A1 (137930269).
- L-Formylkynurenine => Formylanthranilate. L-Formylkynurenine + H2O <=> Formylanthranilate + L-Alanine (R03936, EC 3.7.1.3). Catalysed by kynureninase: Kynu.
- Formylanthranilate => Anthranilate. Formylanthranilate + H2O <=> Formate + Anthranilate (R00988, EC 3.5.1.9). Catalysed by arylformamidase: KFase.
- L-Kynurenine => Anthranilate. L-Kynurenine + H2O <=> Anthranilate + L-Alanine (R00987, EC 3.7.1.3). Catalysed by kynureninase: Kynu.
- L-Kynurenine => 4-(2-Aminophenyl)-2,4-dioxobutanoate. L-Kynurenine + 2-Oxoglutarate <=> 4-(2-Aminophenyl)-2,4-dioxobutanoate + L-Glutamate (R01956, EC 2.6.1.7). Catalysed by kynurenine---oxoglutarate transaminase / cysteine-S-conjugate beta-lyase / glutamine---phenylpyruvate transaminase: Kyat (137929465); kynurenine/2-aminoadipate aminotransferase: 137924673.
- 3-Hydroxy-L-kynurenine => 4-(2-Amino-3-hydroxyphenyl)-2,4-dioxobutanoate. 3-Hydroxy-L-kynurenine + 2-Oxoglutarate <=> 4-(2-Amino-3-hydroxyphenyl)-2,4-dioxobutanoate + L-Glutamate (R04171, EC 2.6.1.7). Catalysed by kynurenine---oxoglutarate transaminase / cysteine-S-conjugate beta-lyase / glutamine---phenylpyruvate transaminase: Kyat; kynurenine/2-aminoadipate aminotransferase: 137924673.
- 3-Hydroxykynurenamine => 4,8-Dihydroxyquinoline. 3-Hydroxykynurenamine + Oxygen <=> 4,8-Dihydroxyquinoline + Ammonia + Hydrogen peroxide (R04907, EC 1.4.3.4). Catalysed by monoamine oxidase: shps (137926755).
- 2-Oxoadipate => Glutaryl-CoA. 2-Oxoadipate + CoA + NAD+ <=> Glutaryl-CoA + CO2 + NADH + H+ (R01933, EC 1.2.1.-). Catalysed by dihydrolipoyl dehydrogenase: DLDH (137931230); 2-oxoglutarate dehydrogenase E2 component (dihydrolipoamide succinyltransferase): 137920058, 137926178; 2-oxoadipate dehydrogenase E1 component: 137923362.
- Glutaryl-CoA => Crotonoyl-CoA. Glutaryl-CoA + Electron-transferring flavoprotein <=> Crotonoyl-CoA + Reduced electron-transferring flavoprotein + CO2 (R02488, EC 1.3.8.6). Catalysed by glutaryl-CoA dehydrogenase: 137933334.
- Crotonoyl-CoA => (S)-3-Hydroxybutanoyl-CoA. (S)-3-Hydroxybutanoyl-CoA <=> Crotonoyl-CoA + H2O (R03026, EC 4.2.1.17). Catalysed by enoyl-CoA hydratase: Echs1 (137932175); enoyl-CoA hydratase / long-chain 3-hydroxyacyl-CoA dehydrogenase: Mtpalpha (137921904).
- (S)-3-Hydroxybutanoyl-CoA => Acetoacetyl-CoA. (S)-3-Hydroxybutanoyl-CoA + NAD+ <=> Acetoacetyl-CoA + NADH + H+ (R01975, EC 1.1.1.35). Catalysed by 3-hydroxyacyl-CoA dehydrogenase: 137918606.
- Acetoacetyl-CoA => Acetyl-CoA. 2 Acetyl-CoA <=> CoA + Acetoacetyl-CoA (R00238, EC 2.3.1.9). Catalysed by acetyl-CoA C-acetyltransferase: Acat1 (137918454).
- 5-Hydroxy-N-formylkynurenine => 5-Hydroxykynurenine. 5-Hydroxy-N-formylkynurenine + H2O <=> 5-Hydroxykynurenine + Formate (R04911, EC 3.5.1.9). Catalysed by arylformamidase: KFase.
- 5-Hydroxykynurenine => 5-Hydroxykynurenamine. 5-Hydroxykynurenamine + CO2 <=> 5-Hydroxykynurenine (R04909, EC 4.1.1.28). Catalysed by aromatic-L-amino-acid/L-tryptophan decarboxylase: 137922049, amd.
- 5-Hydroxykynurenamine => 4,6-Dihydroxyquinoline. 5-Hydroxykynurenamine + H2O + Oxygen <=> 4,6-Dihydroxyquinoline + Ammonia + Hydrogen peroxide + H2O (R04908, EC 1.4.3.4). Catalysed by monoamine oxidase: shps.
- Serotonin => 5-Hydroxyindoleacetaldehyde. Serotonin + H2O + Oxygen <=> 5-Hydroxyindoleacetaldehyde + Ammonia + Hydrogen peroxide (R02908, EC 1.4.3.4). Catalysed by monoamine oxidase: shps.
- 5-Hydroxyindoleacetaldehyde => 5-Hydroxyindoleacetate. 5-Hydroxyindoleacetaldehyde + NAD+ + H2O <=> 5-Hydroxyindoleacetate + H+ + NADH (R04903, EC 1.2.1.3). Catalysed by aldehyde dehydrogenase (NAD+): Aldh-III, Aldh, 137931888, 137932625, 137933039; aldehyde dehydrogenase family 7 member A1: Aldh7A1.
- Tryptamine => Indole-3-acetaldehyde. Tryptamine + H2O + Oxygen <=> Indole-3-acetaldehyde + Ammonia + Hydrogen peroxide (R02173, EC 1.4.3.4). Catalysed by monoamine oxidase: shps.

Other genes on the map:
- 3HCD (137918660): hydroxyacyl-coenzyme
